Lysine biosynthesis in Gorilla gorilla gorilla
Subsystem of Path2Models BMID000000142517, a genome-scale metabolic model of Gorilla gorilla gorilla. It holds 7 reactions and 5 genes.
The model assigns no subsystems; reactions are grouped by the KEGG pathway of their KEGG reaction, so a group may be only a fragment of its pathway. Arrows are two-way because the pipeline did not curate directions.

- H(+) + L-2-aminoadipate + ATP ⇌ diphosphate(3-) + L-Aminoadipate_adenylate in the intracellular. L-2-aminoadipate-6-semialdehyde:NAD(P)+ 6-oxidoreductase (EC 1.2.1.31), encoded by ALDH7A1.
- L-Aminoadipate_adenylate + Holo-Lys2 ⇌ H(+) + AMP + alpha-Aminoadipoyl-S-acyl enzyme in the intracellular. L-2-Aminoadipate-6-semialdehyde:NAD(P)+ 6-oxidoreductase (EC 1.2.1.31), encoded by ALDH7A1.
- H(+) + alpha-Aminoadipoyl-S-acyl enzyme + NADPH ⇌ allysine zwitterion + NADP(+) + Holo-Lys2 in the intracellular. L-2-Aminoadipate-6-semialdehyde:NAD(P)+ 6-oxidoreductase (EC 1.2.1.31), encoded by ALDH7A1.
- H2O + L-saccharopine + NADP(+) ⇌ H(+) + allysine zwitterion + NADPH + L-glutamate in the intracellular. N6-(L-1,3-Dicarboxypropyl)-L-lysine:NADP+ oxidoreductase (EC 1.5.1.10, 1.5.1.9), encoded by AASS.
- 2-oxoglutarate + L-2-aminoadipate ⇌ 2-oxoadipate(2-) + L-glutamate in the intracellular. L-2-aminoadipate:2-oxoglutarate aminotransferase (EC 2.6.1.39), encoded by AADAT.
- H2O + but-1-ene-1,2,4-tricarboxylate ⇌ (2R)-homocitrate in the intracellular. 2-Hydroxybutane-1,2,4-tricarboxylate hydro-lyase (EC 4.2.1.114, 4.2.1.36, 4.2.1.79), encoded by ACO2 or ACO1.
- H2O + L-saccharopine + NAD(+) ⇌ H(+) + NADH(2-) + 2-oxoglutarate + L-lysinium(1+) in the intracellular. N6-(L-1,3-Dicarboxypropyl)-L-lysine:NAD+ oxidoreductase (L-lysine-forming) (EC 1.5.1.7), encoded by AASS.

Genes: ALDH7A1, AADAT, ACO2, ACO1, AASS